Folate biosynthesis in Candidatus Gastranaerophilales bacterium x14 (metagenomic species pangenome msp_0130)
Subsystem of Gut microbiome atlas model msp_0130, a genome-scale metabolic model of Candidatus Gastranaerophilales bacterium x14 (metagenomic species pangenome msp_0130). It holds 15 reactions.
The model file names no subsystems; reactions are grouped by the subsystem or pathway that their identifiers have in BiGG, VMH, KEGG or MetaCyc, so a group may be only a fragment of its pathway.

1. GTP 7,8-8,9-dihydrolase (rxn00302), EC 3.5.4.16
   H2O + GTP -> Formamidopyrimidine nucleoside triphosphate  (cytosol)

2. Formamidopyrimidine nucleoside triphosphate 7,8-8,9-dihydrolase (rxn03419), EC 3.5.4.16
   H2O + Formamidopyrimidine nucleoside triphosphate <-> Formate + H+ + 2,5-Diaminopyrimidine nucleoside triphosphate  (cytosol)

3. GTP 7,8-8,9-dihydrolase (rxn03421), EC 3.5.4.16, 6.-.-.-
   2,5-Diaminopyrimidine nucleoside triphosphate <-> 2,5-Diamino-6-(5'-triphosphoryl-3',4'-trihydroxy-2'-oxopentyl)- amino-4-oxopyrimidine  (cytosol)

4. 2-Amino-4-hydroxy-6-(erythro-1,2,3-trihydroxypropyl) (rxn03174), EC 3.5.4.16
   2,5-Diamino-6-(5'-triphosphoryl-3',4'-trihydroxy-2'-oxopentyl)- amino-4-oxopyrimidine -> H2O + 7,8-Dihydroneopterin 3'-triphosphate  (cytosol)

5. 2-Amino-4-hydroxy-6-(erythro-1,2,3-trihydroxypropyl) (rxn02986), EC 4.2.3.12
   7,8-Dihydroneopterin 3'-triphosphate <-> H+ + Triphosphate + 6-Pyruvoyltetrahydropterin  (cytosol)

6. 2-Amino-4-hydroxy-6-(erythro-1,2,3-trihydroxypropyl) (rxn03167), EC 3.1.3.1
   3 H2O + 7,8-Dihydroneopterin 3'-triphosphate -> 3 Phosphate + 3 H+ + Dihydroneopterin  (cytosol)

7. chorismate:L-glutamine aminotransferase (rxn01257), EC 2.6.1.85
   L-Glutamine + Chorismate -> L-Glutamate + ADC  (cytosol)

8. Tetrahydrofolate:L-glutamate gamma-ligase (ADP-forming) (rxn00689), EC 6.3.2.17
   ATP + L-Glutamate + Tetrahydrofolate -> ADP + Phosphate + H+ + THF-L-glutamate  (cytosol)

9. 7,8-dihydropteroate:L-glutamate ligase (ADP-forming) (rxn01603), EC 6.3.2.12, 6.3.2.17
   ATP + L-Glutamate + Dihydropteroate -> ADP + Phosphate + H+ + Dihydrofolate  (cytosol)

10. 4-amino-4-deoxychorismate pyruvate-lyase (rxn03841), EC 4.1.3.38
   ADC -> Pyruvate + H+ + ABEE  (cytosol)

11. 2-Amino-4-hydroxy-6-hydroxymethyl-7,8-dihydropteridine:4- (rxn02200), EC 2.5.1.15
   ABEE + 6-hydroxymethyl dihydropterin -> H2O + Dihydropteroate  (cytosol)

12. 2-Amino-4-hydroxy-6-hydroxymethyl-7,8-dihydropteridine- (rxn02201), EC 2.5.1.15
   ABEE + 2-Amino-4-hydroxy-6-hydroxymethyl-7-8-dihydropteridinediphosphate -> PPi + Dihydropteroate  (cytosol)

13. NADH:6,7-dihydropteridine oxidoreductase (rxn01313), EC 1.5.1.34
   NADH + H+ + Dihydrobiopterin -> NAD + Tetrahydrobiopterin  (cytosol)

14. NADPH:6,7-dihydropteridine oxidoreductase (rxn01314), EC 1.5.1.34
   NADPH + H+ + Dihydrobiopterin -> NADP + Tetrahydrobiopterin  (cytosol)

15. ATP:2-amino-4-hydroxy-6-hydroxymethyl-7,8-dihydropteridine (rxn02503), EC 2.7.6.3
   ATP + 6-hydroxymethyl dihydropterin -> AMP + 2-Amino-4-hydroxy-6-hydroxymethyl-7-8-dihydropteridinediphosphate  (cytosol)